Ubiquinone biosynthesis in Aspergillus eucalypticola CBS 122712

Class: Cofactor biosynthesis. Proteins placed by automatic annotation (unreviewed entries).

Member: 2-methoxy-6-polyprenyl-1,4-benzoquinol methylase (EC 2.1.1.201). Genes: COQ5 (BO83DRAFT_353543, A0A317W7H0)
  a 2-methoxy-6-(all-trans-polyprenyl)benzene-1,4-diol + S-adenosyl-L-methionine = a 5-methoxy-2-methyl-3-(all-trans-polyprenyl)benzene-1,4-diol + S-adenosyl-L-homocysteine + H(+) [RHEA:28286]
Member: 3-demethylubiquinol 3-O-methyltransferase (EC 2.1.1.64); polyprenyldihydroxybenzoate methyltransferase (EC 2.1.1.114). Genes: COQ3 (BO83DRAFT_362916, A0A317V816)
  a 3-demethylubiquinol + S-adenosyl-L-methionine = a ubiquinol + S-adenosyl-L-homocysteine + H(+) [RHEA:44380]
  a 3-demethylubiquinone + S-adenosyl-L-methionine = a ubiquinone + S-adenosyl-L-homocysteine [RHEA:81215]
  a 3,4-dihydroxy-5-(all-trans-polyprenyl)benzoate + S-adenosyl-L-methionine = a 4-hydroxy-3-methoxy-5-(all-trans-polyprenyl)benzoate + S-adenosyl-L-homocysteine + H(+) [RHEA:44452]
Member: 4-hydroxybenzoate polyprenyltransferase (EC 2.5.1.39). Genes: BO83DRAFT_158796 (A0A317USN3)
  an all-trans-polyprenyl diphosphate + 4-hydroxybenzoate = a 4-hydroxy-3-(all-trans-polyprenyl)benzoate + diphosphate [RHEA:44504]
Member: 3-demethoxyubiquinol 3-hydroxylase (EC 1.14.99.60). Genes: COQ7 (BO83DRAFT_376093, A0A317W4F0)
  a 5-methoxy-2-methyl-3-(all-trans-polyprenyl)benzene-1,4-diol + AH2 + O2 = a 3-demethylubiquinol + A + H2O [RHEA:50908]
Member: 4-hydroxy-3-methoxy-5-polyprenylbenzoate decarboxylase (EC 4.1.1.130). Genes: COQ4 (BO83DRAFT_410643, A0A317UW65)
  a 4-hydroxy-3-methoxy-5-(all-trans-polyprenyl)benzoate + H(+) = a 2-methoxy-6-(all-trans-polyprenyl)phenol + CO2 [RHEA:81179]
Member: 2-methoxy-6-polyprenylphenol 4-hydroxylase (EC 1.14.15.46); 4-hydroxy-3-polyprenylbenzoate 5-hydroxylase (EC 1.14.15.45). Genes: COQ6 (BO83DRAFT_407218, A0A317VSD5)
  a 2-methoxy-6-(all-trans-polyprenyl)phenol + 2 reduced [2Fe-2S]-[ferredoxin] + O2 + 2 H(+) = a 2-methoxy-6-(all-trans-polyprenyl)benzene-1,4-diol + 2 oxidized [2Fe-2S]-[ferredoxin] + H2O [RHEA:81183]
  a 4-hydroxy-3-(all-trans-polyprenyl)benzoate + 2 reduced [2Fe-2S]-[ferredoxin] + O2 + 2 H(+) = a 3,4-dihydroxy-5-(all-trans-polyprenyl)benzoate + 2 oxidized [2Fe-2S]-[ferredoxin] + H2O [RHEA:81195]
